# Steroid degradation - Thermotomaculum hydrothermale
KEGG pathway thyd00984
Organism: Thermotomaculum hydrothermale (Prokaryotes > Bacteria > Acidobacteriota > Thermotomaculum)
The steps and any description are KEGG's general ones. This genome's genes are matched to them by orthology.
Class: Metabolism > Xenobiotics biodegradation and metabolism

Reactions:
- Cholesterol => Cholest-4-en-3-one. Cholesterol + Oxygen <=> Cholest-4-en-3-one + Hydrogen peroxide (R01459, EC 1.1.3.6). Catalysed by cholesterol oxidase: choD (TTHT_0196).
- 3-[(3aS,4S,5R,7aS)-5-Hydroxy-7a-methyl-1-oxooctahydro-1H-inden-4-yl]-3-oxopropanoyl-CoA => Acetyl-CoA + (3aS,4S,5R,7aS)-5-Hydroxy-7a-methyl-1-oxooctahydro-1H-indene-4-carboxyl-CoA. 3-[(3aS,4S,5R,7aS)-5-Hydroxy-7a-methyl-1-oxooctahydro-1H-inden-4-yl]-3-oxopropanoyl-CoA + CoA <=> (3aS,4S,5R,7aS)-5-Hydroxy-7a-methyl-1-oxooctahydro-1H-indene-4-carboxyl-CoA + Acetyl-CoA (R13479, EC 2.3.1.16). Catalysed by acetyl-CoA acyltransferase: fadA (TTHT_0007).
- 9-Carboxy-6-methyl-3,7-dioxononanoyl-CoA => Acetyl-CoA + 7-Carboxy-4-methyl-5-oxoheptanoyl-CoA. 9-Carboxy-6-methyl-3,7-dioxononanoyl-CoA + CoA <=> 7-Carboxy-4-methyl-5-oxoheptanoyl-CoA + Acetyl-CoA (R13483, EC 2.3.1.16). Catalysed by acetyl-CoA acyltransferase: fadA.
- 3,24-Dioxocholest-4-en-26-oyl-CoA => Propanoyl-CoA + 3-Oxochol-4-en-24-oyl-CoA. 3,24-Dioxocholest-4-en-26-oyl-CoA + CoA <=> 3-Oxochol-4-en-24-oyl-CoA + Propanoyl-CoA (R13467, EC 2.3.1.16). Catalysed by acetyl-CoA acyltransferase: fadA.
- 3,22-Dioxochol-4-en-24-oyl-CoA => Acetyl-CoA + 3-Oxopregnene-20-carboxyl-CoA. 3,22-Dioxochol-4-en-24-oyl-CoA + CoA <=> 3-Oxopregnene-20-carboxyl-CoA + Acetyl-CoA (R13471, EC 2.3.1.16). Catalysed by acetyl-CoA acyltransferase: fadA.
